# Lipid metabolism > lipid trafficking > endoplasmic reticulum-plastid lipid transfer > TGD lipid importer complex > substrate binding component TGD2

Organism: Arabidopsis thaliana
Source: MapMan bin assignment (PLAZA 5.0)

Genes assigned to this bin (1):
- ABCI15 (trigalactosyldiacylglycerol2)

Identifier: 5.8.2.2.2
Parent bin: Lipid metabolism > lipid trafficking > endoplasmic reticulum-plastid lipid transfer > TGD lipid importer complex
